# Coenzyme metabolism > chlorophyll metabolism > chlorophyll biosynthesis > Mg-protoporphyrin IX monomethylester cyclase complex > scaffolding component LCAA

Organism: Oryza sativa ssp. indica
Source: MapMan bin assignment (PLAZA 5.0)

Genes assigned to this bin (1):
- OsR498G0305882100.01

Identifier: 7.13.1.3.2
Parent bin: Coenzyme metabolism > chlorophyll metabolism > chlorophyll biosynthesis > Mg-protoporphyrin IX monomethylester cyclase complex
